A KEGG organism pathway
Organism: Campylobacter molothri (Prokaryotes > Bacteria > Campylobacterota > Campylobacter)
Derived from the reference map by orthology, which does not show that the pathway is active here.
Only part of this genome's gene assignments is listed here.

[Reactions]
  Propanoyl phosphate <=> Propanoyl-CoA. Propanoyl-CoA + Orthophosphate <=> Propanoyl phosphate + CoA (R00921, EC 2.3.1.8). Catalysed by phosphate acetyltransferase: pta (CMOL_0438).
  Propanoate <=> Propanoyl phosphate. ATP + Propanoate <=> ADP + Propanoyl phosphate (R01353, EC 2.7.2.1). Catalysed by acetate kinase: ackA (CMOL_0439).
  Acetyl-CoA => Malonyl-CoA. ATP + Acetyl-CoA + HCO3- <=> ADP + Orthophosphate + Malonyl-CoA (R00742, EC 6.4.1.2). Catalysed by acetyl-CoA carboxylase, biotin carboxylase subunit: accC (CMOL_0960); acetyl-CoA carboxylase carboxyl transferase subunit beta: accD (CMOL_0027); acetyl-CoA carboxylase biotin carboxyl carrier protein: accB (CMOL_0961).

Name of this pathway: Propanoate metabolism - Campylobacter molothri
KEGG pathway cmol00640
Class: Metabolism > Carbohydrate metabolism
